Pathway: gliclazide pharmacodynamics pathway
Species: Chlorocebus sabaeus
Database: Rat Genome Database Pathway Ontology annotations
Description: The pathway of gliclazide-target interaction and of the biochemical or physiological responses to drug. The drug is used in the treatment of type 2 diabetes mellitus. Genetic variations can cause differences in the response of the organism to the drug.
Identifier: PW:0002008
Parent terms: is a gliclazide drug pathway
Evidence codes: ISO sequence orthology

Genes annotated directly: ISO from SMPDB (6):
CACNA1A CACNA2D2 ABCC8 CACNB1 INS SLC2A2
